Organism: Micromonospora radicis. Proteins placed by automatic annotation (unreviewed entries).

Sub-pathway: heme O from protoheme
Step 1 of 1: heme o synthase (EC 2.5.1.141). Genes: ctaB (D2L64_18020, A0A418MS80)
  heme b + (2E,6E)-farnesyl diphosphate + H2O = Fe(II)-heme o + diphosphate [RHEA:28070]

Pathway: heme O biosynthesis (porphyrin-containing compound metabolism) in Micromonospora radicis.
